A KEGG organism pathway
Organism: Microbacterium oleivorans (Prokaryotes > Bacteria > Actinomycetota > Microbacterium)
Derived from the reference map by orthology, which does not show that the pathway is active here.

Reactions
* Acetyl-CoA => Acetoacetyl-CoA. 2 Acetyl-CoA <=> CoA + Acetoacetyl-CoA (R00238, EC 2.3.1.9). Catalysed by acetyl-CoA C-acetyltransferase: BWL13_01591, bktB (BWL13_02552).
* Propanoyl-CoA => (S)-Methylmalonyl-CoA. ATP + Propanoyl-CoA + HCO3- <=> ADP + Orthophosphate + (S)-Methylmalonyl-CoA (R01859, EC 6.4.1.3). Catalysed by acetyl-CoA/propionyl-CoA/long-chain acyl-CoA carboxylase, biotin carboxylase, biotin carboxyl carrier protein: accC (BWL13_02218); propionyl-CoA/long-chain acyl-CoA carboxylase carboxyl transferase subunit: accD5 (BWL13_02211).
* 2-Phosphoglycolate => Glycolate. 2-Phosphoglycolate + H2O <=> Glycolate + Orthophosphate (R01334, EC 3.1.3.18). Catalysed by phosphoglycolate phosphatase: BWL13_00037.
* Glycolate + Oxygen <=> Glyoxylate + Hydrogen peroxide (R00475, EC 1.1.3.15). Catalysed by glycolate dehydrogenase FAD-linked subunit: BWL13_02322.
* Glycine => L-Serine. 5,10-Methylenetetrahydrofolate + Glycine + H2O <=> Tetrahydrofolate + L-Serine (R00945, EC 2.1.2.1). Catalysed by glycine hydroxymethyltransferase: glyA1 (BWL13_02313).
* Glycine => Ammonia. Glycine + Tetrahydrofolate + NAD+ <=> 5,10-Methylenetetrahydrofolate + Ammonia + CO2 + NADH + H+ (R01221, EC 1.4.1.27). Catalysed by glycine cleavage system P protein (glycine dehydrogenase): gcvP (BWL13_01732); dihydrolipoyl dehydrogenase: lpdC (BWL13_01020), pdhD (BWL13_01322); glycine cleavage system T protein (aminomethyltransferase): gcvT_2 (BWL13_01734); glycine cleavage system H protein: gcvH (BWL13_01733).
* Acetyl-CoA + Oxaloacetate <=> Citrate. Citrate + CoA <=> Acetyl-CoA + H2O + Oxaloacetate (R00351, EC 2.3.3.1). Catalysed by citrate synthase: gltA2 (BWL13_01714).
* Citrate <=> cis-Aconitate. Citrate <=> cis-Aconitate + H2O (R01325, EC 4.2.1.3). Catalysed by aconitate hydratase: acnA (BWL13_01343).
* cis-Aconitate <=> Isocitrate. Isocitrate <=> cis-Aconitate + H2O (R01900, EC 4.2.1.3). Catalysed by aconitate hydratase: acnA.
* 2-Oxoglutarate + Glyoxylate => 2-Hydroxy-3-oxoadipate. 2-Hydroxy-3-oxoadipate + CO2 <=> 2-Oxoglutarate + Glyoxylate (R00474, EC 2.2.1.5). Catalysed by multifunctional 2-oxoglutarate metabolism enzyme: kgd (BWL13_02154).
* Glycolate => Glyoxylate. Glycolate + Acceptor <=> Glyoxylate + Reduced acceptor (R00476, EC 1.1.99.14). Catalysed by glycolate dehydrogenase FAD-linked subunit: BWL13_02322.
* L-Glutamate => L-Glutamine. ATP + L-Glutamate + Ammonia <=> ADP + Orthophosphate + L-Glutamine (R00253, EC 6.3.1.2). Catalysed by glutamine synthetase: ipuC (BWL13_00283), glnA_1 (BWL13_01312), glnA_2 (BWL13_01317).
* D-Glycerate => 2-Phospho-D-glycerate. D-Glycerate + ATP <=> 2-Phospho-D-glycerate + ADP (R08572, EC 2.7.1.165). Catalysed by glycerate 2-kinase: garK (BWL13_02619).
* Acetate => Acetyl-CoA. ATP + Acetate + CoA <=> AMP + Diphosphate + Acetyl-CoA (R00235, EC 6.2.1.1). Catalysed by acetyl-CoA synthetase: acsA_2 (BWL13_01411), acsA_1 (BWL13_00779).
* N-Formylderivatives => Formate. 10-Formyltetrahydrofolate + H2O <=> Formate + Tetrahydrofolate (R00944, EC 3.5.1.10). Catalysed by formyltetrahydrofolate deformylase: purU (BWL13_02608).

The pathway described above: Glyoxylate and dicarboxylate metabolism - Microbacterium oleivorans
KEGG pathway moo00630
Class: Metabolism > Carbohydrate metabolism

Modules complete in this genome
* Glycine cleavage system (M00621)
